CDP-diacylglycerol biosynthesis in Mycobacterium ulcerans Agy99

Class: Phospholipid metabolism. Proteins placed by automatic annotation (unreviewed entries).

Sub-pathway: CDP-diacylglycerol from sn-glycerol 3-phosphate
Step 3 of 3: phosphatidate cytidylyltransferase (EC 2.7.7.41). Genes: cdsA (MUL_2076, A0PQ88)
  a 1,2-diacyl-sn-glycero-3-phosphate + CTP + H(+) = a CDP-1,2-diacyl-sn-glycerol + diphosphate [RHEA:16229]
